Organism: Lacicoccus alkaliphilus DSM 16010. Proteins placed by automatic annotation (unreviewed entries).

Sub-pathway: sn-glycerol 3-phosphate from glycerol
Step 1 of 1: glycerol kinase (EC 2.7.1.30). Genes: glpK (SAMN02745189_01607, A0A1M7G809)
  glycerol + ATP = sn-glycerol 3-phosphate + ADP + H(+) [RHEA:21644]

Sub-pathway: glycerone phosphate from sn-glycerol 3-phosphate (anaerobic route)
Step 1 of 1: glycerol-3-phosphate dehydrogenase (EC 1.1.5.3). Genes: SAMN02745189_01608 (A0A1M7G8J0), SAMN02745189_01944 (A0A1M7HVS3)
  a quinone + sn-glycerol 3-phosphate = dihydroxyacetone phosphate + a quinol [RHEA:18977]

Pathway: glycerol degradation via glycerol kinase pathway (polyol metabolism) in Lacicoccus alkaliphilus DSM 16010.
